L-Nδ-acetylornithine biosynthesis

Organism: Solanum pennellii
Source: SpennelliiCyc enzyme list, placed on PMN pathways by enzyme name (computationally predicted pathway/genome database)

Reaction steps:
1. L-glutamate + ATP => γ-L-glutamyl 5-phosphate + ADP (EC 2.7.2.11; GLUTKIN-RXN)
   enzyme: glutamate 5-kinase, encoded by Sopen12g013210, Sopen08g012950, Sopen06g009130
2. γ-L-glutamyl 5-phosphate + NADPH + H+ => L-glutamate 5-semialdehyde + phosphate + NADP+ (EC 1.2.1.41; GLUTSEMIALDEHYDROG-RXN)
   enzyme: glutamate-5-semialdehyde dehydrogenase, encoded by Sopen12g013210, Sopen08g012950, Sopen05g017760, Sopen06g009130
3. an electron-transfer quinone + L-proline [in] => an electron-transfer quinol + H+ [in] + (S)-1-pyrroline-5-carboxylate [in] (EC 1.5.5.2; RXN-14903; location: inner membrane (sensu Gram-negative Bacteria))
   enzyme: proline dehydrogenase, encoded by Sopen02g034350, Sopen02g034360
4. H+ + H2O + (S)-1-pyrroline-5-carboxylate <=> L-glutamate 5-semialdehyde (SPONTPRO-RXN; spontaneous)
5. L-glutamate + L-glutamate 5-semialdehyde => L-ornithine + 2-oxoglutarate (EC 2.6.1.13; ORNITHINE-GLU-AMINOTRANSFERASE-RXN)
   enzyme: ornithine aminotransferase, encoded by Sopen08g010730
   follows step 2
6. H2O + L-arginine => urea + L-ornithine (EC 3.5.3.1; ARGINASE-RXN)
   enzyme: arginase, encoded by Sopen01g036910, Sopen01g036920
7. L-ornithine => L-Nδ-acetylornithine (EC 2.3.1; RXN-12667)
   no enzyme is linked to this step in the database
   follows step 5

Genes (9): Sopen12g013210, Sopen08g012950, Sopen06g009130, Sopen05g017760, Sopen02g034350, Sopen02g034360, Sopen08g010730, Sopen01g036910, Sopen01g036920

Identifier: PWY-6922
Synonyms: L-N5-acetylornithine biosynthesis; Nδ-acetyl-L-ornithine biosynthesis; L-N-delta-acetylornithine biosynthesis; L-N-delta-acetylornithine biosynthesis; Nδ-acetyl-L-ornithine biosynthesis; L-N5-acetylornithine biosynthesis
Pathway class: L-Ornithine Biosynthesis
Evidence in the reference record: experimental
References: PMID 21917546

Summary (from the reference record of this pathway):
General Background Plants produce a number of non-standard amino acids that are not incorporated into proteins, including L-Nδ-acetylornithine [PMID 11354600, 12720365, 21917546]. Although some of these amino acids participate in primary metabolism, others may play a role in plant defense by directly causing harm to the attacking pathogen or herbivore or by making nitrogen less available to it (see refs in [PMID 21917546]). Elevated levels of L-Nδ-acetylornithine are produced in response to attack by several different insects, as well as the volatile phytohormone methyl jasmonate (MeJA) in Arabidopsis, and this compound can be detected in phloem exudates. L-Nδ-acetylornithine appears to act as a defense compound against phloem-feeding herbivores in Arabidopsis thaliana col where its effects may be both direct and indirect [PMID 21917546]. L-Nδ-acetylornithine has been detected in a number of different plants, including 25 ecotypes of Arabidopsis thaliana col. Within its larger taxonomic family, the Brassicaceae, this compound was also detected in Arabidopsis shokei, Arabidopsis suecica, Capsella rubella and Boechera stricta but it was not found in at least nine other related species that were tested including Brassica oleracea, Camelina sativa, and Thellungiella salsuginea [PMID 21917546]. However, L-Nδ-acetylornithine has been reported to exist in a number of other non-Brassicaceae plant species including Corydalis ochotensis, Asplenium nidus, Bistorta bistortoides and in the seeds of legumes such as Medicago truncatula, but its presence in other species, including several grasses, remains controversial [PMID 11809451, 21917546]. Outside of plants, L-Nδ-acetylornithine has been detected in mushrooms and in sea cucumber, but it is unclear how this non-standard amino acid is produced in these organisms. About This Pathway L-Nδ-acetylornithine can be produced from at least three different amino acids, namely, proline, arginine, and glutamate, based on radiotracer studies. It is likely that these are first transformed into the non-standard amino acid L-ornithine before they are acetylated by NATA1 [PMID 21917546]. Up-regulation of the flux through this pathway in Arabidopsis thaliana col appears to be regulated, at least in part, through changes in NATA1 transcript levels since stimuli such as MeJA and insect herbivory appear to cause increased levels of NATA1 expression followed by increased levels of L-Nδ-acetylornithine. There is evidence that L-Nδ-acetylornithine must also be broken down in Arabidopsis, but the catabolic pathway has not been uncovered to date [PMID 21917546].
